# Chloroalkane and chloroalkene degradation - Actinopolyspora erythraea
KEGG pathway aey00625
Organism: Actinopolyspora erythraea (Prokaryotes > Bacteria > Actinomycetota > Actinopolyspora)
The steps and any description are KEGG's general ones. This genome's genes are matched to them by orthology.
Only part of this genome's gene assignments is listed here.
Class: Metabolism > Xenobiotics biodegradation and metabolism

Reactions:
- Chloroacetaldehyde => Chloroacetic acid. Chloroacetaldehyde + NAD+ + H2O <=> Chloroacetic acid + NADH + H+ (R05286, EC 1.2.1.3). Catalysed by aldehyde dehydrogenase (NAD+): CDG81_18950.
- trans-3-Chloro-2-propene-1-ol => trans-3-Chloroallyl aldehyde. trans-3-Chloro-2-propene-1-ol + NAD+ <=> trans-3-Chloroallyl aldehyde + NADH + H+ (R05233, EC 1.1.1.1). Catalysed by alcohol dehydrogenase, propanol-preferring: CDG81_00395.
- trans-3-Chloroallyl aldehyde => trans-3-Chloroacrylic acid. trans-3-Chloroallyl aldehyde + H2O <=> trans-3-Chloroacrylic acid + 2 H+ (R05237, EC 1.2.1.3). Catalysed by aldehyde dehydrogenase (NAD+): CDG81_18950.
- cis-3-Chloro-2-propene-1-ol => cis-3-Chloroallyl aldehyde. cis-3-Chloro-2-propene-1-ol + NAD+ <=> cis-3-Chloroallyl aldehyde + NADH + H+ (R05234, EC 1.1.1.1). Catalysed by alcohol dehydrogenase, propanol-preferring: CDG81_00395.
- cis-3-Chloroallyl aldehyde => cis-3-Chloroacrylic acid. cis-3-Chloroallyl aldehyde + H2O <=> cis-3-Chloroacrylic acid + 2 H+ (R05238, EC 1.2.1.3). Catalysed by aldehyde dehydrogenase (NAD+): CDG81_18950.
